Ubiquinone and other terpenoid-quinone biosynthesis in Collinsella aerofaciens ERR2230078
Subsystem of AGORA2 Collinsella aerofaciens ERR2230078, a genome-scale metabolic model of Collinsella aerofaciens ERR2230078, version 2.01. It holds 18 reactions and 1 gene.

1. Chorismate pyruvate lyase (CHRPL), EC 4.1.3.40
   chorismate => 4-hydroxybenzoate + Pyruvate  (cytosol)

2. Hydroxybenzoate octaprenyltransferase (HBZOPT), EC 2.5.1.39
   4-hydroxybenzoate + all-trans-Octaprenyl diphosphate => 3-Octaprenyl-4-hydroxybenzoate + Diphosphate  (cytosol)

3. Octaprenyl-hydroxybenzoate decarboxylase (OPHBDC), EC 4.1.1.-
   3-Octaprenyl-4-hydroxybenzoate + proton => 2-Octaprenylphenol + Carbon dioxide  (cytosol)
   Genes: ERR2230078.contigs.RAST.CDS.249

4. 2-Octaprenylphenol hydroxylase (anaerobic) (OPHHX3)
   2-Octaprenylphenol + 2 ATP + 3 Water + Nicotinamide adenine dinucleotide => 2-Octaprenyl-6-hydroxyphenol + 2 ADP + 3 proton + Nicotinamide adenine dinucleotide - reduced + 2 hydrogenphosphate  (cytosol)

5. 2-octaprenyl-6-hydroxyphenol methylase (OHPHM), EC 2.1.1.222, 2.1.1.64
   2-Octaprenyl-6-hydroxyphenol + S-Adenosyl-L-methionine => 2-Octaprenyl-6-methoxyphenol + S-Adenosyl-L-homocysteine + proton  (cytosol)

6. 2-octaprenyl-6-methoxyphenol hydroxylase (anaerobic) (OMPHHX3), EC 1.14.13.-
   2-Octaprenyl-6-methoxyphenol + 2 ATP + 3 Water + Nicotinamide adenine dinucleotide => 2-Octaprenyl-6-methoxy-1,4-benzoquinol + 2 ADP + 3 proton + Nicotinamide adenine dinucleotide - reduced + 2 hydrogenphosphate  (cytosol)

7. 2-Octaprenyl-6-methoxy-benzoquinol methylase (OMBZLM), EC 2.1.1.201
   2-Octaprenyl-6-methoxy-1,4-benzoquinol + S-Adenosyl-L-methionine => 2-Octaprenyl-3-methyl-6-methoxy- 1,4-benzoquinol + S-Adenosyl-L-homocysteine + proton  (cytosol)

8. 2-Octaprenyl-3-methyl-6-methoxy-1,4-benzoquinol hydroxylase (anaerobic) (OMMBLHX3), EC 1.14.13.-
   2-Octaprenyl-3-methyl-6-methoxy- 1,4-benzoquinol + 2 ATP + 3 Water + Nicotinamide adenine dinucleotide => 2-Octaprenyl-3-methyl-5-hydroxy-6-methoxy-1,4-benzoquinol + 2 ADP + 3 proton + Nicotinamide adenine dinucleotide - reduced + 2 hydrogenphosphate  (cytosol)

9. 3-Dimethylubiquinonol 3-methyltransferase (DMQMT), EC 2.1.1.64
   2-Octaprenyl-3-methyl-5-hydroxy-6-methoxy-1,4-benzoquinol + S-Adenosyl-L-methionine => S-Adenosyl-L-homocysteine + proton + Ubiquinol-8  (cytosol)

10. S-adenosylmethione:2-demthylmenaquinone methyltransferase (menaquinone 7), reversed (AMMQT7rev), EC 2.1.1.163
   S-Adenosyl-L-homocysteine + proton + Menaquinone 7 => 2-Demethylmenaquinone 7 + S-Adenosyl-L-methionine  (cytosol)

11. 1,4-dihydroxy-2-naphthoate polyprenyltransferase (DHNAOT7), EC 2.5.1.74
   2-Demethylmenaquinone 7 + Carbon dioxide + Nicotinamide adenine dinucleotide - reduced + Diphosphate => 1,4-Dihydroxy-2-naphthoate + all-trans-Heptaprenyl diphosphate + Nicotinamide adenine dinucleotide  (cytosol)

12. 1,4-dihydroxy-2-naphthoate octaprenyltransferase (DHNAOT4), EC 2.5.1.74
   1,4-Dihydroxy-2-naphthoate + proton + all-trans-Octaprenyl diphosphate => 2-Demethylmenaquinol 8 + Carbon dioxide + Diphosphate  (cytosol)

13. S-adenosylmethione:2-demthylmenaquinole methyltransferase (menaquinone 8) (AMMQLT8), EC 2.1.1.163
   2-Demethylmenaquinol 8 + S-Adenosyl-L-methionine => S-Adenosyl-L-homocysteine + proton + Menaquinol 8  (cytosol)

14. 2 succinyl 6 hydroxy 2 4 cyclohexadiene 1 carboxylate synthase (2S6HCC), EC 4.2.99.20, 2.2.1.9
   2-Oxoglutarate + proton + Isochorismate <=> 2-Succinyl-6-hydroxy-2,4-cyclohexadiene-1-carboxylate + Carbon dioxide + Pyruvate  (cytosol)

15. O-succinylbenzoate-CoA synthase (SUCBZS), EC 4.2.1.-
   2-Succinyl-6-hydroxy-2,4-cyclohexadiene-1-carboxylate => Water + o-Succinylbenzoate  (cytosol)

16. o-succinylbenzoate-CoA ligase (SUCBZL), EC 6.2.1.26
   ATP + Coenzyme A + o-Succinylbenzoate => AMP + Diphosphate + O-Succinylbenzoyl-CoA  (cytosol)

17. naphthoate synthase (NPHS), EC 4.1.3.36
   O-Succinylbenzoyl-CoA => Coenzyme A + 1,4-Dihydroxy-2-naphthoate  (cytosol)

18. isochorismate synthase (ICHORS), EC 5.4.99.6
   chorismate <=> Isochorismate  (cytosol)